Organism: Aspergillus minisclerotigenes. Proteins placed by automatic annotation (unreviewed entries).

Member: glutamate synthase (NADH) (EC 1.4.1.14). Genes: BDV30DRAFT_67849 (A0A5N6IN89)
  2 L-glutamate + NAD(+) = L-glutamine + 2-oxoglutarate + NADH + H(+) [RHEA:13753]

Pathway: nitrogen metabolism (energy metabolism) in Aspergillus minisclerotigenes.
